One subsystem of Gut microbiome atlas model msp_1482, a genome-scale metabolic model of unclassified Bacteroides (metagenomic species pangenome msp_1482): 7 reactions.
The model file names no subsystems; reactions are grouped by the subsystem or pathway that their identifiers have in BiGG, VMH, KEGG or MetaCyc, so a group may be only a fragment of its pathway.

1. Nalpha-(beta-alanyl)-L-histidine hydrolase, EC 3.4.13.3, 3.4.13.20
   H2O + Carnosine ⇌ beta-Alanine + L-Histidine  (cytosol)

2. beta-Alanyl-N(pai)-methyl-L-histidine hydrolase, EC 3.4.13.5, 3.4.13.20
   H2O + Anserine ⇌ beta-Alanine + 1-Methylhistidine  (cytosol)

3. L-Histidinol-phosphate phosphohydrolase, EC 3.1.3.15
   H2O + L-histidinol-phosphate → Phosphate + H+ + L-Histidinol  (cytosol)

4. 5-Amino-2-oxopentanoate:2-oxoglutarate aminotransferase, EC 2.6.1.9
   2-Oxoglutarate + L-histidinol-phosphate ⇌ L-Glutamate + imidazole acetol-phosphate  (cytosol)

5. N-(5'-Phospho-D-ribosylformimino)-5-amino-1-, EC 5.3.1.16
   phosphoribosylformiminoaicar-phosphate ⇌ phosphoribulosylformimino-AICAR-phosphate  (cytosol)

6. Imidazole-glycerol-3-phosphate synthase, EC 2.4.2.-, 4.1.3.-, 4.3.2.10
   L-Glutamine + phosphoribulosylformimino-AICAR-phosphate → L-Glutamate + H+ + D-erythro-imidazol-glycerol-phosphate + AICAR  (cytosol)

7. D-erythro-1-(Imidazol-4-yl)glycerol 3-phosphate hydro-lyase, EC 4.2.1.19
   D-erythro-imidazol-glycerol-phosphate → H2O + imidazole acetol-phosphate  (cytosol)

Subsystem: Histidine metabolism